# Amino acid metabolism > glutamate group amino acid biosynthesis > histidine

Organism: Lotus japonicus
Source: MapMan bin assignment (MapMan store resource 543)

Amino acid metabolism > glutamate group amino acid biosynthesis > histidine > ribose-phosphate diphosphokinase (3):
- lotjagi2g1v0324200
- lotjagi6g1v0169000
- lotjagi6g1v0191400

Amino acid metabolism > glutamate group amino acid biosynthesis > histidine > ATP phosphoribosyl transferase (1):
lotjagi4g1v0352800

Amino acid metabolism > glutamate group amino acid biosynthesis > histidine > bifunctional phosphoribosyl-ATP diphosphatase and phosphoribosyl-AMP cyclohydrolase (2):
- lotjagi1g1v0635100
- lotjagi2g1v0231900

Amino acid metabolism > glutamate group amino acid biosynthesis > histidine > phosphoribosyl-formimino-AICAR-phosphate isomerase (1):
lotjagi1g1v0283900

Amino acid metabolism > glutamate group amino acid biosynthesis > histidine > imidazoleglycerol-phosphate synthase (1):
- lotjagi4g1v0002000

Amino acid metabolism > glutamate group amino acid biosynthesis > histidine > imidazoleglycerol-phosphate dehydratase (1):
- lotjagi5g1v0313700

Amino acid metabolism > glutamate group amino acid biosynthesis > histidine > histidinol-phosphate aminotransferase (1):
- lotjagi2g1v0445800

Amino acid metabolism > glutamate group amino acid biosynthesis > histidine > histidinol-phosphate phosphatase (1):
lotjagi1g1v0564300

Amino acid metabolism > glutamate group amino acid biosynthesis > histidine > histidinol dehydrogenase (2):
- lotjagi4g1v0026500
- lotjagi6g1v0269300

Identifier: 4.1.2
Parent bin: Amino acid metabolism > glutamate group amino acid biosynthesis
Child terms with annotated genes: Amino acid metabolism > glutamate group amino acid biosynthesis > histidine > ribose-phosphate diphosphokinase (3); Amino acid metabolism > glutamate group amino acid biosynthesis > histidine > ATP phosphoribosyl transferase (1); Amino acid metabolism > glutamate group amino acid biosynthesis > histidine > bifunctional phosphoribosyl-ATP diphosphatase and phosphoribosyl-AMP cyclohydrolase (2); Amino acid metabolism > glutamate group amino acid biosynthesis > histidine > phosphoribosyl-formimino-AICAR-phosphate isomerase (1); Amino acid metabolism > glutamate group amino acid biosynthesis > histidine > imidazoleglycerol-phosphate synthase (1); Amino acid metabolism > glutamate group amino acid biosynthesis > histidine > imidazoleglycerol-phosphate dehydratase (1); Amino acid metabolism > glutamate group amino acid biosynthesis > histidine > histidinol-phosphate aminotransferase (1); Amino acid metabolism > glutamate group amino acid biosynthesis > histidine > histidinol-phosphate phosphatase (1); Amino acid metabolism > glutamate group amino acid biosynthesis > histidine > histidinol dehydrogenase (2)
